Chorismate biosynthesis

Organism: Prunus persica
Source: Plant Reactome R-PPE-1119430; GO: chorismate biosynthetic process (GO:0009423)

Inferred computationally, by protein orthology, from the curated rice pathway; names of forms and residue numbers follow that pathway's proteins.

Part of: Amino acid biosynthesis

Steps in order:

(1) 2-dehydro-3-deoxyphosphoheptonate aldolase
Inputs: D-erythrose-4-phosphate + H2O + PEP
Outputs: 3-deoxy-D-arabino-heptulosonate-7-phosphate + Pi
Compartment: plastid stroma
Catalyst: 3-deoxy-7-phosphoheptulonate synthase, 3-deoxy-7-phosphoheptulonate synthase activity (EC 2.5.1.54)
Where:
  PEP = phosphonatoenolpyruvate
  3-deoxy-D-arabino-heptulosonate-7-phosphate = 7-phospho-2-dehydro-3-deoxy-D-arabino-heptonic acid
  3-deoxy-7-phosphoheptulonate synthase = any of LOC18789124, LOC18778115, Homologues of phospho-2-dehydro-3-deoxyheptonate aldolase (LOC_OS08G37790.1)
  Homologues of phospho-2-dehydro-3-deoxyheptonate aldolase (LOC_OS08G37790.1) = any of LOC18766803, LOC18774550
Next: step 2

(2) 3-dehydroquinate synthase
Inputs: 3-deoxy-D-arabino-heptulosonate-7-phosphate
Outputs: 3DHQ + Pi
Compartment: plastid stroma
Catalyst: LOC18771889, 3-dehydroquinate synthase activity (EC 4.2.3.4)
Where:
  3DHQ = 3-dehydroquinate
Next: step 3

(3) 3-dehydroquinate dehydratase
Inputs: 3DHQ
Outputs: 3-dehydro-shikimate + H2O
Compartment: plastid stroma
Catalyst: Homologues of bifunctional 3-dehydroquinate dehydratase/shikimate dehydrogenase,chloroplast precursor (LOC_OS01G27750.1), 3-dehydroquinate dehydratase activity (EC 4.2.1.10)
Where:
  3-dehydro-shikimate = 3-dehydroshikimic acid
  Homologues of bifunctional 3-dehydroquinate dehydratase/shikimate dehydrogenase,chloroplast precursor (LOC_OS01G27750.1) = any of LOC18774393, LOC18773898, LOC18774263
Next: step 4

(4) Shikimate 5-dehydrogenase
Inputs: 3-dehydro-shikimate + NADPH
Outputs: SKM + NADP+
Compartment: plastid stroma
Catalyst: Homologues of bifunctional 3-dehydroquinate dehydratase/shikimate dehydrogenase,chloroplast precursor (LOC_OS01G27750.1), shikimate 3-dehydrogenase (NADP+) activity (EC 1.1.1.25)
Where:
  SKM = shikimic acid
Next: step 5

(5) shikimate-kinase
Inputs: SKM + ATP
Outputs: SKMP + ADP
Compartment: plastid stroma
Catalyst: Shikimate kinase, shikimate kinase activity (EC 2.7.1.71)
Where:
  SKMP = 3-phosphoshikimic acid
  Shikimate kinase = any of LOC18774422, LOC18776099, LOC18783639, LOC18777636
Next: step 6

(6) 3-phosphoshikimate 1-carboxyvinyltransferase
Inputs: SKMP + PEP
Outputs: 5-enolpyruvyl-shikimate-3-phosphate + Pi
Compartment: plastid stroma
Catalyst: LOC18786788, 3-phosphoshikimate 1-carboxyvinyltransferase activity (EC 2.5.1.19)
Where:
  5-enolpyruvyl-shikimate-3-phosphate = 5-O-(1-carboxyvinyl)-3-phosphoshikimic acid
Next: step 7

(7) Chorismate synthase
Inputs: 5-enolpyruvyl-shikimate-3-phosphate + Pi
Outputs: CRSM
Compartment: plastid stroma
Catalyst: LOC18784593, chorismate synthase activity (EC 4.2.3.5)
Where:
  CRSM = chorismic acid

Members (14): LOC18766803, LOC18771889, LOC18773898, LOC18774263, LOC18774393, LOC18774422, LOC18774550, LOC18776099, LOC18777636, LOC18778115, LOC18783639, LOC18784593, LOC18786788, LOC18789124